LDL- influence on CD14 and TLR4
Equus caballus pathway, WikiPathways WP5272
This pathway was inferred from Homo sapiens pathway WP5272.gpml (WP5272_r134931) with a 92.0% conversion rate.
Classified as: monocyte; phosphatidylinositol 3-kinase-Akt signaling pathway; Interleukin-10 signaling pathway; Interleukin mediated signaling pathway; phosphatidylinositol 3-kinase signaling pathway; signaling pathway; cytokine mediated signaling pathway; interleukin-1 family mediated signaling pathway

Electronegative LDL (LDL(-)) is a plasma LDL subfraction inducing induces cytokine release in monocytes by activating TLR4. The subsequent phosphorylation of p38 MAPK phosphorylation (which is higher compared to native LDL) through TLR4 and PI3k/Akt pathways activates NF-kB, AP-1 and CREB. These last three have a direct effect on four cytokines (IL1B, IL6, IL10 and MCP1), with bold black letters for the highest level of cytokine induction, gray letters for the lowest level and regular letter for the intermediate induction.

Steps of the pathway (the order is not curated; it follows the arrows of the diagram):
1. LDL- binds CD14
2. LDL- binds TLR4
3. CD14 stimulates TLR4
4. TLR4 stimulates (AKT, PI3K)
5. (AKT, PI3K) stimulates (MAPK14, MAPK13, MAPK12, MAPK11)
6. (MAPK14, MAPK13, MAPK12, MAPK11) modifies (MAPK14 {P}, MAPK12 {P}, MAPK13 {P}, MAPK11 {P})
7. (MAPK14 {P}, MAPK12 {P}, MAPK13 {P}, MAPK11 {P}) stimulates (CREB1, ATF4, CREB3, CREB5, CREB3L1, CREB3L2, CREB3L3, CREB3L4)
8. (MAPK14 {P}, MAPK12 {P}, MAPK13 {P}, MAPK11 {P}) stimulates AP-1
9. (CREB1, ATF4, CREB3, CREB5, CREB3L1, CREB3L2, CREB3L3, CREB3L4) drives transcription or translation of (IL10, CCL2, IL6, IL1B)
10. AP-1 drives transcription or translation of (IL6, IL1B, IL10, CCL2)
11. MAPK13 {P} stimulates NFKB1:RELA:NFKB2:RELB:REL complex
12. NFKB1:RELA:NFKB2:RELB:REL complex drives transcription or translation of (IL10, IL6, CCL2, IL1B)
13. nucleus -> Cytokine release

Gene products (23): MAPK14, MAPK12, MAPK13, MAPK11, NFKB1, CD14, CREB1, IL10, TLR4, CCL2, IL6, IL1B, ATF4, CREB3, CREB5, CREB3L1, CREB3L2, CREB3L3, CREB3L4, RELA, NFKB2, RELB, REL

Small molecules: LDL-

Diagram labels: Extracellular matrix; Cytoplasm; Monocyte; NF-κB; CREBi measured in study [PMID:27235719]; Nucleus
Notes on components:
- MAPK14 {P}: P38 MAPK (14)
- MAPK12 {P}: P38 MAPK (12)
- MAPK13 {P}: P38 MAPK (13)
- MAPK11 {P}: P38 MAPK (11)
- LDL-: High content in Cer, Sph, NEFA
- AKT: aka Protein kinase B (PKB); Unknown if AKT1, AKT2, or AKT3 are meant in publication
- PI3K: Phosphoinositide 3-kinases (PI3Ks), also called phosphatidylinositol 3-kinases, is a family of genes / enzymes. The paper does not mention which specifically is involved
- AP-1: The structure of AP-1 is a heterodimer composed of proteins belonging to the c-Fos, c-Jun, ATF and JDP families; not specified in paper which one is meant.
- CCL2: AKA MCP1 (alias)
- CCL2: AKA MCP1(alias)
- MAPK14: P38 MAPK (14)
- MAPK13: P38 MAPK (13)
- MAPK12: P38 MAPK (12)
- MAPK11: P38 MAPK (11)
References:
- Montserrat Estruch et al. (2016) Inflammatory intracellular pathways activated by electronegative LDL in monocytes Biochim Biophys Acta .. PMID 27235719